One subsystem of EMBL GEMs Desulfomicrobium baculatum DSM 4028, a genome-scale metabolic model of Desulfomicrobium baculatum DSM 4028: 30 reactions and 28 genes.
The model file names no subsystems; reactions are grouped by the subsystem or pathway that their identifiers have in BiGG, VMH, KEGG or MetaCyc, so a group may be only a fragment of its pathway.

1. Acetylornithine deacetylase, EC 3.5.1.16
   N2-Acetyl-L-ornithine + H2O -> Acetate + Ornithine  (cytosol)

2. Ornithine carbamoyltransferase, EC 2.1.3.3
   Carbamoyl phosphate + Ornithine <-> L-Citrulline + H+ + Phosphate  (cytosol)
   Genes: WP_015774351.1 or WP_043810202.1

3. Argininosuccinate synthase, EC 6.3.4.5
   L-Aspartate + ATP + L-Citrulline -> AMP + N(omega)-(L-Arginino)succinate + H+ + Diphosphate  (cytosol)
   Genes: WP_012805459.1

4. Argininosuccinate lyase, EC 4.3.2.1
   N(omega)-(L-Arginino)succinate <-> L-Arginine + Fumarate  (cytosol)
   Genes: WP_012805460.1

5. Arginine decarboxylase, EC 4.1.1.19
   L-Arginine + H+ -> Agmatine + CO2  (cytosol)
   Genes: WP_081434429.1

6. Agmatinase, EC 3.5.3.11
   Agmatine + H2O -> Putrescine + Urea  (cytosol)
   Genes: WP_015773793.1

7. Putrescine Transaminase, EC 2.6.1.82
   2-Oxoglutarate + Putrescine -> 4-Aminobutanal + L-Glutamate  (cytosol)
   Genes: WP_015774184.1

8. Aminobutyraldehyde dehydrogenase, EC 1.2.1.3
   4-Aminobutanal + H2O + NAD+ -> 4-Aminobutanoate + 2 H+ + NADH  (cytosol)

9. 4-aminobutyrate transaminase, EC 2.6.1.19
   4-Aminobutanoate + 2-Oxoglutarate -> L-Glutamate + Succinic semialdehyde  (cytosol)
   Genes: WP_015774178.1 or WP_015775167.1

10. N-acetylglutamate synthase, EC 2.3.1.1
   Acetyl-CoA + L-Glutamate -> N-Acetyl-L-glutamate + CoA + H+  (cytosol)
   Genes: WP_015774039.1 or WP_015775352.1

11. Acetylglutamate kinase, EC 2.7.2.8
   N-Acetyl-L-glutamate + ATP -> N-Acetyl-L-glutamyl 5-phosphate + ADP  (cytosol)
   Genes: WP_015773303.1

12. N-acetyl-g-glutamyl-phosphate reductase, EC 1.2.1.38
   N-Acetyl-L-glutamate 5-semialdehyde + NADP+ + Phosphate <-> N-Acetyl-L-glutamyl 5-phosphate + H+ + NADPH  (cytosol)
   Genes: WP_015775292.1

13. Acetylornithine transaminase, EC 2.6.1.11
   N2-Acetyl-L-ornithine + 2-Oxoglutarate <-> N-Acetyl-L-glutamate 5-semialdehyde + L-Glutamate  (cytosol)
   Genes: WP_015775036.1

14. Glutamate 5-kinase, EC 2.7.2.11
   ATP + L-Glutamate -> ADP + L-Glutamate 5-phosphate  (cytosol)
   Genes: WP_015775579.1

15. Glutamate-5-semialdehyde dehydrogenase, EC 1.2.1.41
   L-Glutamate 5-phosphate + H+ + NADPH -> L-Glutamate 5-semialdehyde + NADP+ + Phosphate  (cytosol)
   Genes: WP_015773687.1

16. L-glutamate 5-semialdehyde dehydratase (spontaneous)
   L-Glutamate 5-semialdehyde -> 1-Pyrroline-5-carboxylate + H+ + H2O  (cytosol)
   Genes: none (spontaneous)

17. 1-pyrroline-5-carboxylate dehydrogenase, EC 1.5.1.12
   1-Pyrroline-5-carboxylate + 2 H2O + NAD+ -> L-Glutamate + H+ + NADH  (cytosol)
   Genes: WP_015775373.1

18. Pyrroline-5-carboxylate reductase, EC 1.5.1.2
   1-Pyrroline-5-carboxylate + 2 H+ + NADPH -> NADP+ + L-Proline  (cytosol)
   Genes: WP_015775053.1

19. Succinate-semialdehyde dehydrogenase (NAD), EC 1.2.1.24
   H2O + NAD+ + Succinic semialdehyde -> 2 H+ + NADH + Succinate  (cytosol)
   Genes: WP_015774317.1 or WP_015774321.1

20. Succinate-semialdehyde dehydrogenase (NADP), EC 1.2.1.79
   H2O + NADP+ + Succinic semialdehyde -> 2 H+ + NADPH + Succinate  (cytosol)
   Genes: WP_015774317.1

21. Spermidine synthase, EC 2.5.1.16
   S-Adenosylmethioninamine + Putrescine -> 5-Methylthioadenosine + H+ + Spermidine  (cytosol)
   Genes: WP_081434352.1

22. 5  methylthioadenosine phosphorylase, EC 2.4.2.28
   5-Methylthioadenosine + Phosphate -> Adenine + 5-Methylthio-5-deoxy-D-ribose 1-phosphate  (cytosol)
   Genes: WP_015773776.1

23. 5-methylthioribose-1-phosphate isomerase, EC 5.3.1.23
   5-Methylthio-5-deoxy-D-ribose 1-phosphate <-> 5-Methylthio-5-deoxy-D-ribulose 1-phosphate  (cytosol)
   Genes: WP_012805403.1

24. 5-Methylthio-5-deoxy-D-ribulose 1-phosphate dehydratase, EC 4.2.1.109
   5-Methylthio-5-deoxy-D-ribulose 1-phosphate -> H2O + 2,3-diketo-5-methylthio-1-phosphopentane  (cytosol)

25. 2,3-diketo-5-methylthio-1-phosphopentane degradation reaction
   3 H2O + 2 NAD+ + 2,3-diketo-5-methylthio-1-phosphopentane -> Formate + 4 H+ + 2 NADH + Phosphate + 2-keto-4-methylthiobutyrate  (cytosol)

26. Ornithine cyclodeaminase, EC 4.3.1.12
   Ornithine -> Ammonium + L-Proline  (cytosol)
   Genes: WP_015773348.1

27. Ornithine transaminase, EC 2.6.1.13
   2-Oxoglutarate + Ornithine -> L-Glutamate + L-Glutamate 5-semialdehyde  (cytosol)
   Genes: WP_015774184.1

28. Adenosylmethionine decarboxylase, EC 4.1.1.50
   S-Adenosyl-L-methionine + H+ -> S-Adenosylmethioninamine + CO2  (cytosol)

29. Aminopeptidase (pro-gly)
   H2O + L-Prolinylglycine -> Glycine + L-Proline  (cytosol)
   Genes: WP_012805510.1 or WP_015774233.1

30. Carbamoyl-phosphate synthase (glutamine-hydrolysing), EC 6.3.5.5
   2 ATP + L-Glutamine + H2O + Bicarbonate -> 2 ADP + Carbamoyl phosphate + L-Glutamate + 2 H+ + Phosphate  (cytosol)
   Genes: WP_012805346.1 and WP_015775375.1

Subsystem: Arginine and proline metabolism